# igf1r
Organism: Xenopus tropicalis

Ligands in cell-cell communication lists:
1. gpc3: listed by ConnectomeDB2025; inferred from the human pair; PMID 18413366
2. igf1: listed by ConnectomeDB2025; inferred from the human pair; PMID 1852007
3. igf2: listed by ConnectomeDB2025; inferred from the human pair; PMID 35304516
4. igfbpl1: listed by ConnectomeDB2025; inferred from the human pair; PMID 23250396
5. ins: listed by ConnectomeDB2025; inferred from the human pair; PMID 1851182